Organism: Croceicoccus ponticola. Proteins placed by automatic annotation (unreviewed entries).

Sub-pathway: 1-deoxy-D-xylulose 5-phosphate from D-glyceraldehyde 3-phosphate and pyruvate
Step 1 of 1: 1-deoxy-D-xylulose-5-phosphate synthase (EC 2.2.1.7). Genes: dxs (EKN06_08940, A0A437GXF3)
  D-glyceraldehyde 3-phosphate + pyruvate + H(+) = 1-deoxy-D-xylulose 5-phosphate + CO2 [RHEA:12605]

Pathway: 1-deoxy-D-xylulose 5-phosphate biosynthesis (metabolic intermediate biosynthesis) in Croceicoccus ponticola.
